Acetyl-CoA biosynthesis in Kribbella flavida DSM 17836

Class: Metabolic intermediate biosynthesis. Proteins placed by automatic annotation (unreviewed entries).

Sub-pathway: acetyl-CoA from acetate
Step 1 of 2: acetate kinase (EC 2.7.2.1). Genes: ackA (Kfla_4452, D2PWL4)
  acetate + ATP = acetyl phosphate + ADP [RHEA:11352]
Step 2 of 2: phosphate acetyltransferase (EC 2.3.1.8). Genes: Kfla_4453 (D2PWL5)
  acetyl-CoA + phosphate = acetyl phosphate + CoA [RHEA:19521]
